VEGF signaling pathway - Hipposideros armiger (great roundleaf bat)
KEGG pathway hai04370
Organism: Hipposideros armiger (great roundleaf bat) (Eukaryotes > Animals > Mammals > Chiroptera)
Derived from the reference map by orthology, which does not show that the pathway is active here.
Class: Environmental Information Processing > Signal transduction

There is now much evidence that VEGFR-2 is the major mediator of VEGF-driven responses in endothelial cells and it is considered to be a crucial signal transducer in both physiologic and pathologic angiogenesis. The binding of VEGF to VEGFR-2 leads to a cascade of different signaling pathways, resulting in the up-regulation of genes involved in mediating the proliferation and migration of endothelial cells and promoting their survival and vascular permeability. For example, the binding of VEGF to VEGFR-2 leads to dimerization of the receptor, followed by intracellular activation of the PLCgamma;PKC-Raf kinase-MEK-mitogen-activated protein kinase (MAPK) pathway and subsequent initiation of DNA synthesis and cell growth, whereas activation of the phosphatidylinositol 3' -kinase (PI3K)-Akt pathway leads to increased endothelial-cell survival. Activation of PI3K, FAK, and p38 MAPK is implicated in cell migration signaling.

Interactions and regulation (reference wiring, genes placed by orthology):
  VEGFA activates KDR.
  KDR activates SH2D2A, PLCG1/PLCG2, SHC2, PTK2, 109386147 [PXN]/109386148 [PXN], CDC42, PIK3CA group (PIK3CA, PIK3CD, PIK3CB, PIK3R3, PIK3R2, PIK3R1) and SRC.
  PLCG1/PLCG2 activates PPP3CB group (PPP3CB, PPP3CC, PPP3CA, PPP3R1), PLA2G4A group (PLA2G4A, PLA2G4E, PLA2G4F, PLA2G4D, PLA2G4B) and NOS3 via Calcium cation.
  PLCG1/PLCG2 activates PRKCA/PRKCB/PRKCG via Diacylglycerol.
  PLCG1/PLCG2 binds SH2D2A.
  PRKCA/PRKCB/PRKCG activates RAF1.
  PRKCA/PRKCB/PRKCG activates SPHK1/SPHK2 by phosphorylation.
  SPHK1/SPHK2 acts indirectly on HRAS group (HRAS, KRAS, NRAS, 109385150 [HRAS]).
  HRAS group activates RAF1.
  RAF1 activates MAP2K1/MAP2K2 by phosphorylation.
  MAP2K1/MAP2K2 activates MAPK3/MAPK1 by phosphorylation.
  MAPK3/MAPK1 activates PLA2G4A group.
  PPP3CB group activates NFATC2 by dephosphorylation.
  NFATC2 induces expression of PTGS2.
  SRC activates PIK3CA group.
  PIK3CA group activates RAC1/RAC2/RAC3 and AKT2 group (AKT2, AKT1, AKT3, 109385878 [AKT]) via Phosphatidylinositol-3,4,5-trisphosphate.
  AKT2 group activates NOS3 by phosphorylation.
  AKT2 group inhibits CASP9 and BAD by phosphorylation.
  CDC42 activates MAPK14 group (MAPK14, MAPK13, MAPK12, MAPK11).
  MAPK14 group activates MAPKAPK2/MAPKAPK3 by phosphorylation.
  MAPKAPK2/MAPKAPK3 activates HSPB1 by phosphorylation.

Genes:
  PPP3CB (109372443): serine/threonine-protein phosphatase 2B catalytic subunit beta isoform isoform X1 [K04348; EC 3.1.3.16]
  PRKCG (109372505): protein kinase C gamma type [K19663; EC 2.7.11.13]
  PIK3CA (109372681): phosphatidylinositol 4,5-bisphosphate 3-kinase catalytic subunit alpha isoform isoform X1 [K00922; EC 2.7.1.153]
  PIK3R3 (109373811): phosphatidylinositol 3-kinase regulatory subunit gamma isoform X1 [K02649]
  MAPKAPK2 (109374513): MAP kinase-activated protein kinase 2 isoform X1 [K04443; EC 2.7.11.1]
  AKT2 (109374859): RAC-beta serine/threonine-protein kinase [K04456; EC 2.7.11.1]
  HRAS (109375639): GTPase HRas isoform X1 [K02833]
  PPP3CC (109375958): serine/threonine-protein phosphatase 2B catalytic subunit gamma isoform isoform X1 [K04348; EC 3.1.3.16]
  NRAS (109377015): GTPase NRas [K07828]
  SRC (109377191): proto-oncogene tyrosine-protein kinase Src isoform X1 [K05704; EC 2.7.10.2]
  MAPKAPK3 (109378052): MAP kinase-activated protein kinase 3 [K04444; EC 2.7.11.1]
  PLCG2 (109378365): 1-phosphatidylinositol 4,5-bisphosphate phosphodiesterase gamma-2 [K05859; EC 3.1.4.11]
  PLA2G4A (109379089): cytosolic phospholipase A2 [K16342; EC 3.1.1.4]
  PTGS2 (109379092): prostaglandin G/H synthase 2 [K11987; EC 1.14.99.1]
  PPP3R1 (109379237): calcineurin subunit B type 1 [K06268]
  PLCG1 (109379925): 1-phosphatidylinositol 4,5-bisphosphate phosphodiesterase gamma-1 isoform X1 [K01116; EC 3.1.4.11]
  RAC1 (109380150): ras-related C3 botulinum toxin substrate 1 [K04392]
  PRKCA (109380289): protein kinase C alpha type isoform X1 [K02677; EC 2.7.11.13]
  AKT1 (109381083): RAC-alpha serine/threonine-protein kinase [K04456; EC 2.7.11.1]
  PIK3CD (109381238): phosphatidylinositol 4,5-bisphosphate 3-kinase catalytic subunit delta isoform [K00922; EC 2.7.1.153]
  CASP9 (109381302): caspase-9 isoform X1 [K04399; EC 3.4.22.62]
  KDR (109381812): vascular endothelial growth factor receptor 2 isoform X1 [K05098; EC 2.7.10.1]
  NFATC2 (109381836): nuclear factor of activated T-cells, cytoplasmic 2 [K17332]
  PIK3R2 (109382484): phosphatidylinositol 3-kinase regulatory subunit beta [K02649]
  VEGFA (109382864): vascular endothelial growth factor A [K05448]
  SPHK1 (109383749): sphingosine kinase 1 isoform X1 [K04718; EC 2.7.1.91]
  PLA2G4E (109383984): cytosolic phospholipase A2 epsilon [K16342; EC 3.1.1.4]
  PLA2G4F (109384003): cytosolic phospholipase A2 zeta [K16342; EC 3.1.1.4]
  PLA2G4D (109384004): LOW QUALITY PROTEIN: cytosolic phospholipase A2 delta [K16342; EC 3.1.1.4]
  PLA2G4B (109384055): cytosolic phospholipase A2 beta [K16342; EC 3.1.1.4]
  BAD (109384256): bcl2-associated agonist of cell death [K02158]
  RAF1 (109384548): RAF proto-oncogene serine/threonine-protein kinase isoform X1 [K04366; EC 2.7.11.1]
  HSPB1 (109384987): heat shock protein beta-1 [K04455]
  109385150: GTPase HRas-like [K02833]
  MAP2K1 (109385252): dual specificity mitogen-activated protein kinase kinase 1 isoform X1 [K04368; EC 2.7.12.2]
  AKT3 (109385353): RAC-gamma serine/threonine-protein kinase isoform X1 [K04456; EC 2.7.11.1]
  MAPK3 (109385803): mitogen-activated protein kinase 3 isoform X1 [K04371; EC 2.7.11.24]
  109385878: RAC-beta serine/threonine-protein kinase-like isoform X1 [K04456; EC 2.7.11.1]
  109386147: paxillin [K05760]
  109386148: paxillin [K05760]
  PRKCB (109386578): protein kinase C beta type isoform X1 [K19662; EC 2.7.11.13]
  MAP2K2 (109388626): dual specificity mitogen-activated protein kinase kinase 2 [K04369; EC 2.7.12.2]
  KRAS (109389264): GTPase KRas isoform X1 [K07827]
  NOS3 (109389680): nitric oxide synthase, endothelial [K13242; EC 1.14.13.39]
  SHC2 (109390676): SHC-transforming protein 2 isoform X1 [K17447]
  PTK2 (109390857): focal adhesion kinase 1 isoform X1 [K05725; EC 2.7.10.2]
  SPHK2 (109391059): sphingosine kinase 2 isoform X1 [K04718; EC 2.7.1.91]
  PPP3CA (109392365): serine/threonine-protein phosphatase 2B catalytic subunit alpha isoform isoform X1 [K04348; EC 3.1.3.16]
  RAC3 (109393041): ras-related C3 botulinum toxin substrate 3 isoform X1 [K07861]
  SH2D2A (109393378): SH2 domain-containing protein 2A [K08273]
  PIK3CB (109394108): phosphatidylinositol 4,5-bisphosphate 3-kinase catalytic subunit beta isoform [K00922; EC 2.7.1.153]
  RAC2 (109394502): ras-related C3 botulinum toxin substrate 2 [K07860]
  MAPK1 (109394900): mitogen-activated protein kinase 1 [K04371; EC 2.7.11.24]
  PIK3R1 (109395865): phosphatidylinositol 3-kinase regulatory subunit alpha isoform X1 [K02649]
  MAPK14 (109395979): mitogen-activated protein kinase 14 isoform X1 [K04441; EC 2.7.11.24]
  MAPK13 (109395980): mitogen-activated protein kinase 13 isoform X1 [K04441; EC 2.7.11.24]
  MAPK12 (109396629): mitogen-activated protein kinase 12 isoform X1 [K04441; EC 2.7.11.24]
  MAPK11 (109396630): mitogen-activated protein kinase 11 isoform X1 [K04441; EC 2.7.11.24]
  CDC42 (109396744): cell division control protein 42 homolog isoform X1 [K04393]

Compounds on the reference map, across all species:
Calcium cation; Diacylglycerol; Nitric oxide; D-myo-Inositol 1,4,5-trisphosphate; Prostaglandin I2; Phosphatidylinositol-3,4,5-trisphosphate

Related pathways:
  Arachidonic acid metabolism; MAPK signaling pathway; Calcium signaling pathway; PI3K-Akt signaling pathway; Focal adhesion
